Organism: Pseudoalteromonas espejiana. Proteins placed by automatic annotation (unreviewed entries).

Sub-pathway: ppGpp from GDP
Step 1 of 1: guanosine-3',5'-bis(diphosphate) 3'-diphosphatase (EC 3.1.7.2). Genes: spoT (PES01_35400, A0A510Y051)
  guanosine 3',5'-bis(diphosphate) + H2O = GDP + diphosphate + H(+) [RHEA:14253]

Sub-pathway: ppGpp from GTP
Step 2 of 2: guanosine-5'-triphosphate,3'-diphosphate diphosphatase (EC 3.6.1.40). Genes: gppA (PES01_39190, A0A510Y1A9)
  guanosine 3'-diphosphate 5'-triphosphate + H2O = guanosine 3',5'-bis(diphosphate) + phosphate + H(+) [RHEA:13073]

Pathway: ppGpp biosynthesis (purine metabolism) in Pseudoalteromonas espejiana.
